Organism: Elysia chlorotica. Proteins placed by automatic annotation (unreviewed entries).

Other members. Genes: EGW08_023492 (A0A433SII4), EGW08_000605 (A0A433UD01)

Pathway: protein lipoylation via exogenous pathway (protein modification) in Elysia chlorotica.
